Slc51b
Organism: Rattus norvegicus (translated from human by orthology)
Evidence: text mining, prediction, high-throughput screens or automatic expansion of pathway diagrams; not curated as such by hand
Identifier: D3ZYJ2

Text-mined or predicted regulation:
- Nr1h4 induces transcription of Slc51b [ExTRI; PMID 16251721, 16357058, 17177110]
- Nr0b2 (Nuclear receptor subfamily 0 group B member 2) represses transcription of Slc51b [ExTRI, GEREDB; PMID 16357058]
- Nr1h3 induces transcription of Slc51b [ExTRI; PMID 17177110]
- Nr1i3 (Nuclear receptor subfamily 1 group I member 3) induces transcription of Slc51b [ExTRI; PMID 24264050]
- Nr5a2 (Nuclear receptor subfamily 5 group A member 2) induces transcription of Slc51b [ExTRI; PMID 16357058]
- Rara induces transcription of Slc51b [ExTRI; PMID 24264050]